Organism: Chenopodium quinoa
Source: MapMan bin assignment (PLAZA 5.0)

Genes assigned to this bin (3):
- AUR62000535
- AUR62032355
- LOC110732187

MapMan bin: Protein modification > phosphorylation > CAMK protein kinase superfamily > SNF1-related SnRK1 kinase complex > catalytic subunit alpha
Identifier: 18.4.5.1.1
Parent bin: Protein modification > phosphorylation > CAMK protein kinase superfamily > SNF1-related SnRK1 kinase complex
